One subsystem of Path2Models BMID000000140771, a genome-scale metabolic model of Acinetobacter sp. (strain ADP1): 1 reaction and 1 gene.
The model assigns no subsystems; reactions are grouped by the KEGG pathway of their KEGG reaction, so a group may be only a fragment of its pathway. Arrows are two-way because the pipeline did not curate directions.

1. delta2-isopentenyl-diphosphate:tRNA isopentenyltransferase, EC 2.5.1.75, 2.5.1.8
   Dimethylallyl diphosphate + polynucleotide <=> diphosphate(3-) + tRNA containing 6-isopentenyladenosine  (intracellular)
   Genes: miaA

Subsystem: Zeatin biosynthesis